# Selenocompound metabolism - Pollutimonas thiosulfatoxidans
KEGG pathway pus00450
Organism: Pollutimonas thiosulfatoxidans (Prokaryotes > Bacteria > Betaproteobacteria > Pollutimonas)
Projected from a reference pathway through KEGG orthologs, so not all of it need apply to this organism.
Only part of this genome's gene assignments is listed here.
Class: Metabolism > Metabolism of other amino acids

Reactions
- Selenate => Adenylyl selenate. ATP + Selenate <=> Diphosphate + Adenylyl selenate (R04929, EC 2.7.7.4). Catalysed by sulfate adenylyltransferase subunit 1: CKA81_15715.
- L-Selenocystathionine => Selenohomocysteine. L-Selenocystathionine + H2O <=> Selenohomocysteine + Ammonia + Pyruvate (R04941, EC 4.4.1.13). Catalysed by cysteine-S-conjugate beta-lyase: metC (CKA81_14060).
- L-Selenomethionine => Selenomethionyl-tRNA(Met). ATP + L-Selenomethionine + tRNA(Met) <=> AMP + Diphosphate + Selenomethionyl-tRNA(Met) (R04773, EC 6.1.1.10). Catalysed by methionyl-tRNA synthetase: metG (CKA81_00375).
- Selenite => Hydrogen selenide. Hydrogen selenide + 3 NADP+ + 3 H2O <=> Selenite + 3 NADPH + 5 H+ (R03596, EC 1.8.1.9). Catalysed by thioredoxin reductase (NADPH): trxB (CKA81_01625).
- Methylselenic acid => Methaneselenol. 2 NADPH + 2 H+ + Methylselenic acid <=> 2 NADP+ + 2 H2O + Methaneselenol (R09372, EC 1.8.1.9). Catalysed by thioredoxin reductase (NADPH): trxB.
